Adenosylcobalamin biosynthesis in Terribacillus halophilus

Class: Cofactor biosynthesis. Proteins placed by automatic annotation (unreviewed entries).

Sub-pathway: adenosylcobalamin from cob(II)yrinate a,c-diamide
Step 2 of 7: corrinoid adenosyltransferase (EC 2.5.1.17). Genes: SAMN05421663_1094 (A0A1G6TRH9)
  2 cob(II)yrinate a,c diamide + reduced [electron-transfer flavoprotein] + 2 ATP = 2 adenosylcob(III)yrinate a,c-diamide + 2 triphosphate + oxidized [electron-transfer flavoprotein] + 3 H(+) [RHEA:11528]
  2 cob(II)alamin + reduced [electron-transfer flavoprotein] + 2 ATP = 2 adenosylcob(III)alamin + 2 triphosphate + oxidized [electron-transfer flavoprotein] + 3 H(+) [RHEA:28671]
